Selenocysteinyl-tRNA(Sec) biosynthesis in Lottia gigantea

Class: Aminoacyl-tRNA biosynthesis. Proteins placed by automatic annotation (unreviewed entries).

Sub-pathway: selenocysteinyl-tRNA(Sec) from L-seryl-tRNA(Sec) (archaeal/eukaryal route)
Step 2 of 2: O-phospho-L-seryl-tRNA(Sec):L-selenocysteinyl-tRNA synthase (EC 2.9.1.2). Genes: LOTGIDRAFT_143936 (V4AS80)
  O-phospho-L-seryl-tRNA(Sec) + selenophosphate + H2O = L-selenocysteinyl-tRNA(Sec) + 2 phosphate [RHEA:25041]
